Organism: Oryza brachyantha
Source: MapMan bin assignment (PLAZA 5.0)

Phytochelatin synthase (2):
- OB05G24460
- LOC102717159 (glutathione gamma-glutamylcysteinyltransferase 1-like)

Class lambda S-transferase (2):
LOC102699385 OB03G22960

MapMan bin: External stimuli response > toxic compounds > arsenic > glutathione-mediated detoxification
Identifier: 26.7.2.3
Parent bin: External stimuli response > toxic compounds > arsenic
Child terms with annotated genes: External stimuli response > toxic compounds > arsenic > glutathione-mediated detoxification > phytochelatin synthase (PCS) (2); External stimuli response > toxic compounds > arsenic > glutathione-mediated detoxification > class lambda glutathione S-transferase (2)
